L-histidine biosynthesis in Venturia nashicola

Class: Amino-acid biosynthesis. Proteins placed by automatic annotation (unreviewed entries).

Sub-pathway: L-histidine from 5-phospho-alpha-D-ribose 1-diphosphate
Step 1 of 9: ATP phosphoribosyltransferase (EC 2.4.2.17). Genes: E6O75_ATG00153 (A0A4Z1PFM2)
  1-(5-phospho-beta-D-ribosyl)-ATP + diphosphate = 5-phospho-alpha-D-ribose 1-diphosphate + ATP [RHEA:18473]
Step 3 of 9: phosphoribosyl-AMP cyclohydrolase (EC 3.5.4.19); phosphoribosyl-ATP diphosphatase (EC 3.6.1.31); histidinol dehydrogenase (EC 1.1.1.23). Genes: E6O75_ATG01500 (A0A4Z1PUQ9)
  1-(5-phospho-beta-D-ribosyl)-5'-AMP + H2O = 1-(5-phospho-beta-D-ribosyl)-5-[(5-phospho-beta-D-ribosylamino)methylideneamino]imidazole-4-carboxamide [RHEA:20049]
  1-(5-phospho-beta-D-ribosyl)-ATP + H2O = 1-(5-phospho-beta-D-ribosyl)-5'-AMP + diphosphate + H(+) [RHEA:22828]
  L-histidinol + 2 NAD(+) + H2O = L-histidine + 2 NADH + 3 H(+) [RHEA:20641]
Step 4 of 9: 1-(5-phosphoribosyl)-5-[(5-phosphoribosylamino)methylideneamino]imidazole-4-carboxamide isomerase (EC 5.3.1.16). Genes: E6O75_ATG05607 (A0A4Z1PFW2)
  1-(5-phospho-beta-D-ribosyl)-5-[(5-phospho-beta-D-ribosylamino)methylideneamino]imidazole-4-carboxamide = 5-[(5-phospho-1-deoxy-D-ribulos-1-ylimino)methylamino]-1-(5-phospho-beta-D-ribosyl)imidazole-4-carboxamide [RHEA:15469]
Step 5 of 9: imidazole glycerol-phosphate synthase (EC 4.3.2.10); glutaminase (EC 3.5.1.2). Genes: E6O75_ATG11011 (A0A4Z1P190)
  5-[(5-phospho-1-deoxy-D-ribulos-1-ylimino)methylamino]-1-(5-phospho-beta-D-ribosyl)imidazole-4-carboxamide + L-glutamine = D-erythro-1-(imidazol-4-yl)glycerol 3-phosphate + 5-amino-1-(5-phospho-beta-D-ribosyl)imidazole-4-carboxamide + L-glutamate + H(+) [RHEA:24793]
  L-glutamine + H2O = L-glutamate + NH4(+) [RHEA:15889]
Step 6 of 9: imidazoleglycerol-phosphate dehydratase (EC 4.2.1.19). Genes: E6O75_ATG06977 (A0A4Z1PCZ3)
  D-erythro-1-(imidazol-4-yl)glycerol 3-phosphate = 3-(imidazol-4-yl)-2-oxopropyl phosphate + H2O [RHEA:11040]
Step 8 of 9: histidinol-phosphatase (EC 3.1.3.15). Genes: E6O75_ATG03408 (A0A4Z1PMQ5)
  L-histidinol phosphate + H2O = L-histidinol + phosphate [RHEA:14465]
